Protein homeostasis > ubiquitin-proteasome system > ubiquitin-fold protein deconjugation > RUB deconjugation > deneddylase activities
Solanum tuberosum, MapMan bin assignment (PLAZA 5.0)

Identifier: 19.2.3.3.2
Parent bin: Protein homeostasis > ubiquitin-proteasome system > ubiquitin-fold protein deconjugation > RUB deconjugation
Child terms with annotated genes: Protein homeostasis > ubiquitin-proteasome system > ubiquitin-fold protein deconjugation > RUB deconjugation > deneddylase activities > hydrolase (UCH1/2) (2); Protein homeostasis > ubiquitin-proteasome system > ubiquitin-fold protein deconjugation > RUB deconjugation > deneddylase activities > hydrolase (UCH3) (2); Protein homeostasis > ubiquitin-proteasome system > ubiquitin-fold protein deconjugation > RUB deconjugation > deneddylase activities > deneddylase (DEN1) (1)

Protein homeostasis > ubiquitin-proteasome system > ubiquitin-fold protein deconjugation > RUB deconjugation > deneddylase activities > hydrolase (UCH1/2) (2):
- PGSC0003DMG400010378
- LOC102599895 (ubiquitin carboxyl-terminal hydrolase isozyme L5)

Protein homeostasis > ubiquitin-proteasome system > ubiquitin-fold protein deconjugation > RUB deconjugation > deneddylase activities > hydrolase (UCH3) (2):
- LOC102598097 (ubiquitin carboxyl-terminal hydrolase isozyme L3-like)
- LOC102598496 (ubiquitin carboxyl-terminal hydrolase isozyme L3-like)

Protein homeostasis > ubiquitin-proteasome system > ubiquitin-fold protein deconjugation > RUB deconjugation > deneddylase activities > deneddylase (DEN1) (1):
LOC102591038
